Porphyrin and chlorophyll metabolism in Winkia neuii
Subsystem of 33007.25 (emmamglass/ProbioticsAndWomensHealth), a genome-scale metabolic model of Winkia neuii. It holds 19 reactions and 27 genes.
The model file names no subsystems; reactions are grouped by the subsystem or pathway that their identifiers have in BiGG, VMH, KEGG or MetaCyc, so a group may be only a fragment of its pathway.
Identifiers like bpl:BURPS1106A_1037 are KEGG genes, often of other species, which seem to stand in for this genome's matching genes.

reaction | equation | compartment | EC | gene rule | PMID
CobT | Nicotinate ribonucleotide + Dimethylbenzimidazole <-> Niacin + alpha-Ribazole 5'-phosphate + H+ | cytosol | 2.4.2.21 | bpl:BURPS1106A_1037 or bpsa:BBU_1201 | -
alpha-ribazole 5-phosphate phosphatase | H2O + alpha-Ribazole 5'-phosphate -> alpha-Ribazole + Phosphate | cytosol | 3.1.3.73 | myn:MyAD_17835 | -
S-Adenosyl-L-Methionine:Cobalt-Precorrin-5B (C1)-Methyltransferase | Cobalt-precorrin 5B + S-Adenosyl-L-methionine <-> Cobalt-precorrin 6 + S-Adenosyl-homocysteine + H+ | cytosol | 2.1.1.195 | fpr:FP2_02770 or fpa:FPR_29210 or pth:PTH_0951 or fpra:CG447_11805 | -
Uroporphyrinogen Methyltransferase | 2 S-Adenosyl-L-methionine + UroporphyrinogenIII <-> Precorrin 2 + 2 S-Adenosyl-homocysteine + H+ | cytosol | 2.1.1.107 | glu:F0M17_13460 | -
adenosylcobyric acid synthase (glutamine-hydrolysing) | Adenosyl cobyrinate diamide + 4 H2O + 4 ATP + 4 L-Glutamine <-> Adenosylcobyric acid + 4 ADP + 4 Phosphate + 4 L-Glutamate + 4 H+ | cytosol | 6.3.5.10 | rva:Rvan_1530 | -
(S)-4-Amino-5-oxopentanoate 4,5-aminomutase | L-Glutamate1-semialdehyde <-> 5-Aminolevulinate | cytosol | 5.4.3.8 | pfr:PFREUD_19260 or acij:JS278_00695 or ckp:ckrop_1905 | -
5-Aminolevulinate hydro-lyase(adding 5-aminolevulinate and | 2 5-Aminolevulinate -> Porphobilinogen + 2 H2O + H+ | cytosol | 4.2.1.24 | cgrn:4412665_00204 | -
(4-[2-carboxyethyl]-3-[carboxymethyl]pyrrol-2-yl)methyltransferase (hydrolysing) | H2O + 4 Porphobilinogen -> 4 NH3 + Hydroxymethylbilane | cytosol | 2.5.1.61, 4.3.1.8 | aji:C0Z10_02070 or mgg:MPLG2_1784 | -
Hydroxymethylbilane hydro-lyase(cyclizing) | Hydroxymethylbilane <-> UroporphyrinogenIII + H2O | cytosol | 4.2.1.75 | ial:IALB_0540 | -
Uroporphyrinogen Iii Decarboxylase | 4 H+ + UroporphyrinogenIII -> CoproporphyrinogenIII + 4 CO2 | cytosol | 4.1.1.37 | paz:TIA2EST2_01465 | -
Coproporphyrinogen-Iii:S-Adenosyl-L-Methionine Oxidoreductase(Decarboxylating) | 2 S-Adenosyl-L-methionine + CoproporphyrinogenIII <-> 2 5'-Deoxyadenosine + 2 CO2 + 2 L-Methionine + ProtoporphyrinogenIX | cytosol | 1.3.98.3, 1.3.99.22 | sti:Sthe_2394 | -
Protoporphyrinogen Oxidase (Ppox) | 2 ProtoporphyrinogenIX + 3 O2 <-> 6 H2O + 2 Protoporphyrin | cytosol | 1.3.3.4 | prv:G7070_11445 | -
FCLT | Protoporphyrin + Fe2+ <-> Heme + 2 H+ | cytosol | 4.99.1.1 | amy:ADJ76_01665 or cga:Celgi_1048 | -
Magnesium-protoporphyrin IX chelatase | Mg + H2O + ATP + Protoporphyrin <-> Mg-protoporphyrin IX + ADP + Phosphate + 3 H+ | cytosol | 6.6.1.1 | mka:MK0192 or cdh:CDB402_1400 | -
protoporphyrinogen IX:menaquinone oxidoreductase | ProtoporphyrinogenIX + 3 mql7 <-> Protoporphyrin + 3 Menaquinol | cytosol | 1.3.5.3 | avu:BK816_05080 | -
3-vinylbacteriochlorophyllide-a:ferredoxin oxidoreductase | Chlorophyllide + 2 H+ + Reducedferredoxin <-> 2-deacetyl-2-vinyl bacteriochlorophyllide a + Oxidizedferredoxin | cytosol | - | rli:RLO149_p940160 | -
3-hydroxyethylbacteriochlorophyllide-a:ferredoxin oxidoreductase | 2-devinyl-2-hydroxyethylchlorophyllide a + 2 H+ + Reducedferredoxin <-> 3-Hydroxyethylbacteriochlorophyllide a + Oxidizedferredoxin | cytosol | - | rli:RLO149_p940160 | -
Anaerobic Cobalt Chelatase | Co2+ + Sirohydrochlorin <-> Cobalt-precorrin 2 + 2 H+ | cytosol | 4.99.1.3 | kal:KALB_1452 or lgo:JCM16774_2166 | -
RXN-10642 | UroporphyrinogenI + 4 H+ -> CoproporphyrinogenI + 4 CO2 | cytosol | 4.1.1.37 | paz:TIA2EST2_01465 | -

Genes: amy:ADJ76_01665, cga:Celgi_1048, bpl:BURPS1106A_1037, bpsa:BBU_1201, fpr:FP2_02770, fpa:FPR_29210, pth:PTH_0951, fpra:CG447_11805, rva:Rvan_1530, ial:IALB_0540, pfr:PFREUD_19260, acij:JS278_00695, ckp:ckrop_1905, prv:G7070_11445, mka:MK0192, cdh:CDB402_1400, cgrn:4412665_00204, rli:RLO149_p940160, kal:KALB_1452, lgo:JCM16774_2166, glu:F0M17_13460, aji:C0Z10_02070, mgg:MPLG2_1784, paz:TIA2EST2_01465, myn:MyAD_17835, sti:Sthe_2394, avu:BK816_05080